Drug metabolism - other enzymes in Marinomonas sp. (strain MWYL1)
Subsystem of Path2Models BMID000000141885, a genome-scale metabolic model of Marinomonas sp. (strain MWYL1). It holds 1 reaction and 1 gene.
The model assigns no subsystems; reactions are grouped by the KEGG pathway of their KEGG reaction, so a group may be only a fragment of its pathway. Arrows are two-way because the pipeline did not curate directions.

reaction | equation | compartment | EC | gene rule | PMID
S-Adenosyl-L-methionine:thiopurine S-methyltransferase | H(+) + 6-methylthiopurine + S-adenosyl-L-homocysteine <-> purine-6-thiol + S-adenosyl-L-methionine | intracellular | 2.1.1.67 | MetaCyc_GHKD_1380_MONOMER | -